Organism: Terrihabitans soli. Proteins placed by automatic annotation (unreviewed entries).

Sub-pathway: L-glutamate 5-semialdehyde from L-glutamate
Step 1 of 2: glutamate 5-kinase (EC 2.7.2.11). Genes: proB (IZ6_01480, A0A6S6QE65)
  L-glutamate + ATP = L-glutamyl 5-phosphate + ADP [RHEA:14877]
Step 2 of 2: glutamate-5-semialdehyde dehydrogenase (EC 1.2.1.41). Genes: proA (IZ6_01490, A0A6S6QH05)
  L-glutamate 5-semialdehyde + phosphate + NADP(+) = L-glutamyl 5-phosphate + NADPH + H(+) [RHEA:19541]

Sub-pathway: L-proline from L-glutamate 5-semialdehyde
Step 1 of 1: pyrroline-5-carboxylate reductase (EC 1.5.1.2). Genes: proC (IZ6_08510, A0A6S6QLD1)
  L-proline + NAD(+) = (S)-1-pyrroline-5-carboxylate + NADH + 2 H(+) [RHEA:14105]
  L-proline + NADP(+) = (S)-1-pyrroline-5-carboxylate + NADPH + 2 H(+) [RHEA:14109]

Pathway: L-proline biosynthesis (amino-acid biosynthesis) in Terrihabitans soli.
